Proteasomal Pup-dependent pathway in Jonesia denitrificans DSM 20603

Class: Protein degradation. Proteins placed by automatic annotation (unreviewed entries).

Other members. Genes: Jden_1203 (C7R402)
